One subsystem of 16bestgem Desmarestia herbacea MALE, a genome-scale metabolic model of Desmarestia herbacea: 3 reactions and 20 genes.

reaction | equation | compartment | EC | gene rule | PMID
L-Phenylalanine(L-histidine):pyruvate aminotransferase | L-phenylalanine + pyruvate ⇌ 3-phenyl-2-oxopropanoate + L-alanine | cytosol | - | (D_herbacea_M_contig78_14772_1) or (D_herbacea_M_contig28_7608_1) | -
L-Phenylalanine:2-oxoglutarate aminotransferase | L-phenylalanine + 2-oxoglutarate ⇌ 3-phenyl-2-oxopropanoate + L-glutamate | cytosol | - | (D_herbacea_M_contig74_14529_1) or (D_herbacea_M_contig15_2864_1) or (D_herbacea_M_contig27_7323_1) or (D_herbacea_M_contig392_9999_1) or (D_herbacea_M_contig4_10224_1 and D_herbacea_M_contig4_10222_1 and D_herbacea_M_contig4_10225_1) or (D_herbacea_M_contig4_10222_1) | -
Phenylethylalcohol:NAD+ oxidoreductase | 2-phenylethanol + NAD+ ⇌ H+ + phenylacetaldehyde + NADH | cytosol | - | (D_herbacea_M_contig260_7031_1 and D_herbacea_M_contig260_7029_1 and D_herbacea_M_contig260_7030_1) or (D_herbacea_M_contig935_15928_1) or (D_herbacea_M_contig74_14569_1) or (D_herbacea_M_contig700_14294_1) or (D_herbacea_M_contig20_5119_1) or (D_herbacea_M_contig47_11361_1) or (D_herbacea_M_contig147_2730_1) or (D_herbacea_M_contig260_7029_1) or (D_herbacea_M_contig700_14295_1 and D_herbacea_M_contig700_14294_1) or (D_herbacea_M_contig260_7030_1) or (D_herbacea_M_contig260_7028_1) | -

Subsystem: L-phenylalanine degradation III